# Porphyrin metabolism - Peptostreptococcus equinus
KEGG pathway peb00860
Organism: Peptostreptococcus equinus (Prokaryotes > Bacteria > Clostridia > Peptostreptococcus)
The steps and any description are KEGG's general ones. This genome's genes are matched to them by orthology.
Class: Metabolism > Metabolism of cofactors and vitamins

Porphyrins are a group of chemical compounds with the backbone ring structure consisting of four linked pyrrole units. Metal complexes of porphyrins, as well as those of corrinoids with the one-carbon shorter ring structure, play important biological roles. They include iron-containing heme, magnesium-containing chlorophyll, nickel-containing coenzyme F430 and cobalt-containing cobamide (such as vitamin B12 coenzyme) as shown in this map.

Cobalamin biosynthesis, anaerobic, uroporphyrinogen III => sirohydrochlorin => cobyrinate a,c-diamide (module M00924, partly present)
Step 1: Uroporphyrinogen III => Precorrin 2. 2 S-Adenosyl-L-methionine + Uroporphyrinogen III <=> 2 S-Adenosyl-L-homocysteine + Precorrin 2 (R03194, EC 2.1.1.107). Catalysed by uroporphyrinogen III methyltransferase / synthase: cobA (O0R46_01305).
Step 2: Precorrin 2 => Sirohydrochlorin. Reaction R03947. No gene is listed for this step.
Step 3: Sirohydrochlorin => Cobalt-sirohydrochlorin. Sirohydrochlorin + Cobalt ion <=> Cobalt-sirohydrochlorin + 2 H+ (R05807, EC 4.99.1.3). Catalysed by sirohydrochlorin cobaltochelatase: O0R46_01250.
Step 4: Cobalt-sirohydrochlorin => Cobalt-factor III. Reaction R05808. No gene is listed for this step.
Step 5: Cobalt-factor III => Cobalt-precorrin 4. S-Adenosyl-L-methionine + Cobalt-factor III + Reduced acceptor <=> S-Adenosyl-L-homocysteine + Cobalt-precorrin 4 + Acceptor (R11580, EC 2.1.1.272). Catalysed by precorrin-3B C17-methyltransferase / cobalt-factor III methyltransferase: cobJ (O0R46_01235).
Step 6: Cobalt-precorrin 4 => Cobalt-precorrin 5A. Cobalt-precorrin 4 + S-Adenosyl-L-methionine <=> Cobalt-precorrin 5A + S-Adenosyl-L-homocysteine (R05810, EC 2.1.1.271). Catalysed by precorrin-4/cobalt-precorrin-4 C11-methyltransferase: O0R46_01225.
Step 7: Cobalt-precorrin 5A => Cobalt-precorrin 5B. Cobalt-precorrin 5A + H2O <=> Cobalt-precorrin 5B + Acetaldehyde (R07772, EC 3.7.1.12). Catalysed by cobalt-precorrin 5A hydrolase: O0R46_01230.
Step 8: Cobalt-precorrin 5B => Cobalt-precorrin 6. Cobalt-precorrin 5B + S-Adenosyl-L-methionine <=> Cobalt-precorrin 6 + S-Adenosyl-L-homocysteine (R07773, EC 2.1.1.195). Catalysed by cobalt-precorrin-5B (C1)-methyltransferase: cbiD (O0R46_01210).
Step 9: Cobalt-precorrin 6 => Cobalt-dihydro-precorrin 6. Cobalt-precorrin 6 + NADH + H+ <=> Cobalt-dihydro-precorrin 6 + NAD+ (R05812, EC 1.3.1.106). Catalysed by precorrin-6A/cobalt-precorrin-6A reductase: cobK (O0R46_01240).
Step 10: Cobalt-dihydro-precorrin 6 => Cobalt-precorrin 7. Cobalt-dihydro-precorrin 6 + S-Adenosyl-L-methionine <=> Cobalt-precorrin 7 + S-Adenosyl-L-homocysteine + CO2 (R07774, EC 2.1.1.196). Catalysed by cobalt-precorrin-6B (C15)-methyltransferase: O0R46_01220.
Step 11: Cobalt-precorrin 7 => Cobalt-precorrin 8. Cobalt-precorrin 7 + S-Adenosyl-L-methionine <=> Cobalt-precorrin 8 + S-Adenosyl-L-homocysteine (R07775, EC 2.1.1.289). Catalysed by cobalt-precorrin-7 (C5)-methyltransferase: cbiE (O0R46_01215).
Step 12: Cobalt-precorrin 8 <=> Cobyrinate (R05814, EC 5.4.99.60). Catalysed by precorrin-8X/cobalt-precorrin-8 methylmutase: O0R46_01205.
Step 13: Cobyrinate => Cob(II)yrinate a,c diamide. Cobyrinate + 2 L-Glutamine + 2 ATP + 2 H2O <=> Cob(II)yrinate a,c diamide + 2 L-Glutamate + 2 ADP + 2 Orthophosphate (R05815, EC 6.3.5.11). Catalysed by cobyrinic acid a,c-diamide synthase: O0R46_01185.

Cobalamin biosynthesis, cobyrinate a,c-diamide => cobalamin (module M00122, partly present)
Step 1: Cob(II)yrinate a,c diamide => Adenosyl cobyrinate a,c diamide. Reaction R12184. No gene is listed for this step.
Step 2: Adenosyl cobyrinate a,c diamide => Adenosyl cobyrinate hexaamide. Adenosyl cobyrinate a,c diamide + 4 L-Glutamine + 4 ATP + 4 H2O <=> Adenosyl cobyrinate hexaamide + 4 L-Glutamate + 4 Orthophosphate + 4 ADP (R05225, EC 6.3.5.10). Catalysed by adenosylcobyric acid synthase: O0R46_01180.
Step 3: Adenosyl cobyrinate hexaamide => Adenosyl cobinamide. ATP + Adenosyl cobyrinate hexaamide + (R)-1-Aminopropan-2-ol <=> ADP + Orthophosphate + Adenosyl cobinamide (R07302, EC 6.3.1.10). Catalysed by adenosylcobinamide-phosphate synthase: cbiB (O0R46_01190).
Step 4: Adenosyl cobinamide => Adenosyl cobinamide phosphate. Adenosyl cobinamide + ATP <=> Adenosyl cobinamide phosphate + ADP (R05221, EC 2.7.1.156). Catalysed by adenosylcobinamide kinase / adenosylcobinamide-phosphate guanylyltransferase: cobU (O0R46_01165). Alternatively: Adenosyl cobinamide + GTP <=> Adenosyl cobinamide phosphate + GDP (R06558, EC 2.7.1.156). Catalysed by adenosylcobinamide kinase / adenosylcobinamide-phosphate guanylyltransferase: cobU.
* Alternative to steps 3-4: Adenosyl cobyrinate hexaamide => Adenosyl cobinamide phosphate. Adenosyl cobyrinate hexaamide + D-1-Aminopropan-2-ol O-phosphate + ATP <=> Adenosyl cobinamide phosphate + ADP + Orthophosphate (R06529, EC 6.3.1.10). Catalysed by adenosylcobinamide-phosphate synthase: cbiB.
Step 5: Adenosyl cobinamide phosphate => Adenosine-GDP-cobinamide. Adenosyl cobinamide phosphate + GTP <=> Adenosine-GDP-cobinamide + Diphosphate (R05222, EC 2.7.7.62). Catalysed by adenosylcobinamide kinase / adenosylcobinamide-phosphate guanylyltransferase: cobU.
Step 6: New starting compound: Dimethylbenzimidazole => N1-(5-Phospho-alpha-D-ribosyl)-5,6-dimethylbenzimidazole. Nicotinate D-ribonucleotide + Dimethylbenzimidazole <=> Nicotinate + N1-(5-Phospho-alpha-D-ribosyl)-5,6-dimethylbenzimidazole + H+ (R04148, EC 2.4.2.21). Catalysed by nicotinate-nucleotide--dimethylbenzimidazole phosphoribosyltransferase: cobT (O0R46_01160).
Step 7: N1-(5-Phospho-alpha-D-ribosyl)-5,6-dimethylbenzimidazole => alpha-Ribazole. Reaction R04594. No gene is listed for this step.
Step 8: Adenosine-GDP-cobinamide + alpha-Ribazole => Cobamide coenzyme. Cobamide coenzyme + GMP <=> Adenosine-GDP-cobinamide + alpha-Ribazole (R05223, EC 2.7.8.26). Catalysed by adenosylcobinamide-GDP ribazoletransferase: cobS (O0R46_01170).

Cobalamin biosynthesis, aerobic, uroporphyrinogen III => precorrin 2 => cobyrinate a,c-diamide (module M00925, partly present)
Step 1: Uroporphyrinogen III => Precorrin 2. Reaction R03194 (cobA), as in step 1 of module M00924.
Step 2: Precorrin 2 => Precorrin 3A. Reaction R03948. No gene is listed for this step.
Step 3: Precorrin 3A => Precorrin 3B. Reaction R05217. No gene is listed for this step.
Step 4: Precorrin 3B => Precorrin 4. S-Adenosyl-L-methionine + Precorrin 3B <=> S-Adenosyl-L-homocysteine + Precorrin 4 (R05180, EC 2.1.1.131). Catalysed by precorrin-3B C17-methyltransferase / cobalt-factor III methyltransferase: cobJ.
Step 5: Precorrin 4 => Precorrin 5. S-Adenosyl-L-methionine + Precorrin 4 <=> S-Adenosyl-L-homocysteine + Precorrin 5 (R05181, EC 2.1.1.133). Catalysed by precorrin-4/cobalt-precorrin-4 C11-methyltransferase: O0R46_01225.
Step 6: Precorrin 5 => Precorrin 6X. Reaction R05219. No gene is listed for this step.
Step 7: Precorrin 6X => Precorrin 6Y. Precorrin 6Y + NADP+ <=> Precorrin 6X + NADPH + H+ (R05150, EC 1.3.1.54). Catalysed by precorrin-6A/cobalt-precorrin-6A reductase: cobK.
Step 8: Precorrin 6Y => Precorrin 8X. Reaction R05149. No gene is listed for this step.
Step 9: Precorrin 8X <=> Hydrogenobyrinate (R05177, EC 5.4.99.61). Catalysed by precorrin-8X/cobalt-precorrin-8 methylmutase: O0R46_01205.
Step 10: Hydrogenobyrinate => Hydrogenobyrinate a,c diamide. Hydrogenobyrinate + 2 L-Glutamine + 2 ATP + 2 H2O <=> Hydrogenobyrinate a,c diamide + 2 Orthophosphate + 2 L-Glutamate + 2 ADP (R05224, EC 6.3.5.9). Catalysed by cobyrinic acid a,c-diamide synthase: O0R46_01185.
Step 11: Hydrogenobyrinate a,c diamide => Cob(II)yrinate a,c diamide. Reaction R05227. No gene is listed for this step.

Further reactions
* L-Glutamate => L-Glutamyl-tRNA(Glu). tRNA(Glu) + L-Glutamate + ATP <=> L-Glutamyl-tRNA(Glu) + Diphosphate + AMP (R05578, EC 6.1.1.17). Catalysed by glutamyl-tRNA synthetase: gltX (O0R46_05345).
* Porphobilinogen => Hydroxymethylbilane. 4 Porphobilinogen + H2O <=> Hydroxymethylbilane + 4 Ammonia (R00084, EC 2.5.1.61). Catalysed by hydroxymethylbilane synthase: hemC (O0R46_01300).
* Hydroxymethylbilane => Uroporphyrinogen III. Hydroxymethylbilane <=> Uroporphyrinogen III + H2O (R03165, EC 4.2.1.75). Catalysed by uroporphyrinogen III methyltransferase / synthase: cobA.
* L-Threonine => L-Threonine O-3-phosphate. L-Threonine + ATP <=> L-Threonine O-3-phosphate + ADP (R06531, EC 2.7.1.177). Catalysed by L-threonine kinase: O0R46_01200.
* L-Threonine O-3-phosphate => D-1-Aminopropan-2-ol O-phosphate. L-Threonine O-3-phosphate <=> D-1-Aminopropan-2-ol O-phosphate + CO2 (R06530, EC 4.1.1.81). Catalysed by threonine-phosphate decarboxylase: O0R46_01195.
